Organism: Talaromyces rugulosus. Proteins placed by automatic annotation (unreviewed entries).

Member: 3-hydroxyisobutyrate dehydrogenase (EC 1.1.1.31). Genes: TRUGW13939_04941 (A0A7H8QWJ7)
  3-hydroxy-2-methylpropanoate + NAD(+) = 2-methyl-3-oxopropanoate + NADH + H(+) [RHEA:17681]

Pathway: L-valine degradation (amino-acid degradation) in Talaromyces rugulosus.
